One subsystem of Path2Models BMID000000140329, a genome-scale metabolic model of Listeria welshimeri serovar 6b (strain ATCC 35897 / DSM 20650 / SLCC5334): 1 reaction and 2 genes.
The model assigns no subsystems; reactions are grouped by the KEGG pathway of their KEGG reaction, so a group may be only a fragment of its pathway. Arrows are two-way because the pipeline did not curate directions.

1. R07671, EC 2.7.1.69
   ascorbate + Protein N(pi)-phospho-L-histidine <-> Protein histidine + L-ascorbate-6-phosphate  (intracellular)
   Genes: lwe2598 or lwe2599

Genes: lwe2598, lwe2599

Subsystem: Ascorbate and aldarate metabolism